AGORA2 Enterococcus avium ATCC 14025: Glycerophospholipid metabolism
Organism: Enterococcus avium ATCC 14025
158 reactions and 29 genes.

reaction | equation | compartment | EC | gene rule | PMID
14-methyl-hexa-decanoyl-ACP[acyl-carrier-protein] transferase | 14-methyl-hexa-decanoyl-ACP + CoA <=> acyl carrier protein + fa12coa,Anteiso-C17:0 CoA Anteisoheptadecanoyl-CoA | cytosol | 2.3.1.180 | g.29873.CDS.2644 | -
2-methylbutanoyl-CoA[acyl-carrier-protein] transferase | 2-methylbutanoyl-CoA(4-) + acyl carrier protein <=> 2-methylbutanoyl-ACP,2-methylbutyryl-ACP + CoA | cytosol | 2.3.1.180 | g.29873.CDS.2644 | -
12-methyl-tetra-decanoyl-ACP[acyl-carrier-protein] transferase | 12-methyl-tetra-decanoyl-ACP + CoA <=> acyl carrier protein + fa4coa,Anteiso-C15:0 CoA Anteisopentadecanoyl-CoA | cytosol | 2.3.1.180 | g.29873.CDS.2644 | -
2-methylpropionyl-CoA[acyl-carrier-protein] transferase | acyl carrier protein + isobutyryl-CoA(4-) <=> 2-methylpropionyl-ACP,isobutyryl-ACP + CoA | cytosol | 2.3.1.180 | g.29873.CDS.2644 | -
14-methyl-pentadecanoyl-ACP[acyl-carrier-protein] transferase | 14-methyl-pentadecanoyl-ACP + CoA <=> acyl carrier protein + fa6coa,Iso-C16:0 CoA Isohexadecanoyl-CoA | cytosol | 2.3.1.180 | g.29873.CDS.2644 | -
15-methyl-hexa-decanoyl-ACP[acyl-carrier-protein] transferase | 15-methyl-hexa-decanoyl-ACP + CoA <=> acyl carrier protein + fa11coa, Iso-C17:0 CoA Isoheptadecanoyl-CoA | cytosol | 2.3.1.180 | g.29873.CDS.2644 | -
13-methyl-tetra-decanoyl-ACP[acyl-carrier-protein] transferase | 13-methyl-tetra-decanoyl-ACP + CoA <=> acyl carrier protein + fa3coa,Iso-C15:0 CoA Isopentadecanoyl-CoA | cytosol | 2.3.1.180 | g.29873.CDS.2644 | -
12-methyl-tridecanoyl-ACP[acyl-carrier-protein] transferase | 12-methyl-tridecanoyl-ACP + CoA <=> acyl carrier protein + fa1coa,Iso-C14:0 CoA Isotetradecanoyl-CoA | cytosol | 2.3.1.180 | g.29873.CDS.2644 | -
3-methylbutanoyl-CoA[acyl-carrier-protein] transferase | acyl carrier protein + Isovaleryl-CoA <=> 3-methylbutanoyl-ACP,isovaleryl-ACP + CoA | cytosol | 2.3.1.180 | g.29873.CDS.2644 | -
hexadecanoyl-ACP[acyl-carrier-protein] transferase | CoA + Palmitoyl-ACP (n-C16:0ACP) <=> acyl carrier protein + Palmitoyl-CoA (n-C16:0CoA) | cytosol | 2.3.1.180 | g.29873.CDS.2644 | -
stearyl-ACP[acyl-carrier-protein] transferase | CoA + Octadecanoyl-ACP (n-C18:0ACP) <=> acyl carrier protein + Stearoyl-CoA (n-C18:0CoA) | cytosol | 2.3.1.180 | g.29873.CDS.2644 | -
tetradecanoyl-ACP[acyl-carrier-protein] transferase | CoA + Myristoyl-ACP (n-C14:0ACP) <=> acyl carrier protein + Tetradecanoyl-CoA (n-C14:0CoA) | cytosol | 2.3.1.180 | g.29873.CDS.2644 | -
myristoyl-1-acylglycerol-3-phosphate O-acyltransferase | 1-tetradecanoyl-sn-glycerol 3-phosphate + Tetradecanoyl-CoA (n-C14:0CoA) => CoA + 1,2-ditetradecanoyl-sn-glycerol 3-phosphate | cytosol | 2.3.1.51 | g.29873.CDS.3576 | -
CDP-diacylglycerol synthetase (n-C14:0) | CTP + H+ + 1,2-ditetradecanoyl-sn-glycerol 3-phosphate => CDP-1,2-ditetradecanoylglycerol + Diphosphate | cytosol | 2.7.7.41 | g.29873.CDS.2341 | -
Phosphatidylglycerol synthase (n-C14:0) | CDP-1,2-ditetradecanoylglycerol + Glycerol 3-phosphate => CMP + H+ + Phosphatidylglycerophosphate (ditetradecanoyl, n-C14:0) | cytosol | 2.7.8.5 | g.29873.CDS.636 | -
stearoyl-1-acylglycerol-3-phosphate O-acyltransferase | 1-octadecanoyl-sn-glycerol 3-phosphate + Stearoyl-CoA (n-C18:0CoA) => CoA + 1,2-dioctadecanoyl-sn-glycerol 3-phosphate | cytosol | 2.3.1.51 | g.29873.CDS.3576 | -
CDP-diacylglycerol synthetase (n-C18:0) | CTP + H+ + 1,2-dioctadecanoyl-sn-glycerol 3-phosphate => CDP-1,2-dioctadecanoylglycerol + Diphosphate | cytosol | 2.7.7.41 | g.29873.CDS.2341 | -
Phosphatidylglycerol synthase (n-C18:0) | CDP-1,2-dioctadecanoylglycerol + Glycerol 3-phosphate => CMP + H+ + Phosphatidylglycerophosphate (dioctadecanoyl, n-C18:0) | cytosol | 2.7.8.5 | g.29873.CDS.636 | -
phosphatidylglycerol phosphate phosphatase (n-C18:0) | H2O + Phosphatidylglycerophosphate (dioctadecanoyl, n-C18:0) => Phosphatidylglycerol (dioctadecanoyl, n-C18:0) + phosphate | cytosol | 3.1.3.27 | - | -
stearoyl-cardiolipin synthase | 2 Phosphatidylglycerol (dioctadecanoyl, n-C18:0) <=> cardiolipin (tetraoctadecanoyl, n-C18:0) + Glycerol | cytosol | 2.7.8.- | g.29873.CDS.105 or g.29873.CDS.3025 or g.29873.CDS.3787 | -
myristoyl-cardiolipin synthase | 2 Phosphatidylglycerol (ditetradecanoyl, n-C14:0) <=> cardiolipin (tetratetradecanoyl, n-C14:0) + Glycerol | cytosol | 2.7.8.- | g.29873.CDS.3025 or g.29873.CDS.105 or g.29873.CDS.3787 | -
palmitoyl-cardiolipin synthase | 2 Phosphatidylglycerol (dihexadecanoyl, n-C16:0) <=> cardiolipin (tetrahexadecanoyl, n-C16:0) + Glycerol | cytosol | 2.7.8.- | g.29873.CDS.3025 or g.29873.CDS.105 or g.29873.CDS.3787 | -
anteisopentadecanoyl-cardiolipin synthase | 2 Phosphatidylglycerol (12-methyl-tetradecanoyl, anteiso-C15) <=> cardiolipin (12-methyl-tetradecanoyl, anteiso-C15) + Glycerol | cytosol | 2.7.8.- | g.29873.CDS.3025 or g.29873.CDS.105 or g.29873.CDS.3787 | -
anteisoheptadecanoyl-cardiolipin synthase | 2 Phosphatidylglycerol (14-methyl-hexadecanoyl, anteiso-C17) <=> cardiolipin (14-methyl-hexadecanoyl, anteiso-C17) + Glycerol | cytosol | 2.7.8.- | g.29873.CDS.3787 or g.29873.CDS.3025 or g.29873.CDS.105 | -
isotetradecanoyl-cardiolipin synthase | 2 Phosphatidylglycerol (12-methyltridecanoyl, iso-C14) <=> cardiolipin (12-methyl-tridecanoyl, iso-C14) + Glycerol | cytosol | 2.7.8.- | g.29873.CDS.3787 or g.29873.CDS.105 or g.29873.CDS.3025 | -
isopentadecanoyl-cardiolipin synthase | 2 Phosphatidylglycerol (13-methyltetradecanoyl, iso-C15) <=> cardiolipin (13-methyl-tetradecanoyl, iso-C15) + Glycerol | cytosol | 2.7.8.- | g.29873.CDS.3025 or g.29873.CDS.105 or g.29873.CDS.3787 | -
isohexadecanoyl-cardiolipin synthase | 2 Phosphatidylglycerol (14-methylpentadecanoyl, iso-C16) <=> cardiolipin (14-methyl-pentadecanoyl, iso-C16) + Glycerol | cytosol | 2.7.8.- | g.29873.CDS.3025 or g.29873.CDS.105 or g.29873.CDS.3787 | -
isoheptadecanoyl-cardiolipin synthase | 2 Phosphatidylglycerol (15-methyl-hexadecanoyl, iso-C17) <=> cardiolipin (15-methyl-hexadecanoyl, iso-C17) + Glycerol | cytosol | 2.7.8.- | g.29873.CDS.105 or g.29873.CDS.3025 or g.29873.CDS.3787 | -
Glycerol dehydrogenase | Glycerol + NAD+ => glycerone + H+ + NADH | cytosol | 1.1.1.6 | (g.29873.CDS.1512 or g.29873.CDS.599 or g.29873.CDS.3873 or g.29873.CDS.552 or g.29873.CDS.3159) or (g.29873.CDS.3159 or g.29873.CDS.552 or g.29873.CDS.3873 or g.29873.CDS.599 or g.29873.CDS.1512) | -
dihydroxyacetone kinase | ATP + glycerone => ADP + Dihydroxyacetone phosphate + H+ | cytosol | 2.7.1.29 | g.29873.CDS.1284 or g.29873.CDS.4221 | -
Glycerol-3-Phosphate Dehydrogenase (NAD) | Glycerol 3-phosphate + NAD+ <=> Dihydroxyacetone phosphate + H+ + NADH | cytosol | 1.1.1.94 | g.29873.CDS.3923 or g.29873.CDS.3923 | -
Glycerol Kinase | ATP + Glycerol => ADP + Glycerol 3-phosphate + H+ | cytosol | 2.7.1.30 | g.29873.CDS.1450 | -
glycerol-3-phosphate acyltransferase (C12:0) | Dodecanoyl-ACP (n-C12:0ACP) + Glycerol 3-phosphate => 1-acyl-sn-glycerol 3-phosphate(2-) + acyl carrier protein | cytosol | 2.3.1.15 | g.29873.CDS.4138 and g.29873.CDS.902 | -
1-tetradecanoyl-sn-glycerol 3-phosphate O-acyltransferase (n-C12:0) | 1-acyl-sn-glycerol 3-phosphate(2-) + Dodecanoyl-ACP (n-C12:0ACP) => acyl carrier protein + 1,2-didodecanoyl-sn-glycerol 3-phosphate | cytosol | 2.3.1.51 | g.29873.CDS.3576 | -
CDP-diacylglycerol synthetase (n-C12:0) | CTP + H+ + 1,2-didodecanoyl-sn-glycerol 3-phosphate => CDP-1,2-didodecanoylglycerol + Diphosphate | cytosol | 2.7.7.41 | g.29873.CDS.2341 | -
Phosphatidylglycerol synthase (n-C12:0) | CDP-1,2-didodecanoylglycerol + Glycerol 3-phosphate => CMP + H+ + Phosphatidylglycerophosphate (didodecanoyl, n-C12:0) | cytosol | 2.7.8.5 | g.29873.CDS.636 | -
Lysophospholipase L1 (2-acylglycerophosphotidate, n-C12:0) | 1-acyl-sn-glycerol 3-phosphate(2-) + H2O => laurate + Glycerol 3-phosphate + H+ | cytosol | 3.1.1.5 | g.29873.CDS.1010 | -
glycerol-3-phosphate acyltransferase (C14:0) | Glycerol 3-phosphate + Myristoyl-ACP (n-C14:0ACP) => 1-tetradecanoyl-sn-glycerol 3-phosphate + acyl carrier protein | cytosol | 2.3.1.15 | g.29873.CDS.4138 and g.29873.CDS.902 | -
1-tetradecanoyl-sn-glycerol 3-phosphate O-acyltransferase (n-C14:0) | 1-tetradecanoyl-sn-glycerol 3-phosphate + Myristoyl-ACP (n-C14:0ACP) => acyl carrier protein + 1,2-ditetradecanoyl-sn-glycerol 3-phosphate | cytosol | 2.3.1.51 | g.29873.CDS.3576 | -
Lysophospholipase L1 (2-acylglycerophosphotidate, n-C14:0) | 1-tetradecanoyl-sn-glycerol 3-phosphate + H2O => Glycerol 3-phosphate + H+ + tetradecanoate (n-C14:0) | cytosol | 3.1.1.5 | g.29873.CDS.1010 | -
glycerol-3-phosphate acyltransferase (C14:1) | Glycerol 3-phosphate + cis-tetradec-7-enoyl-[acyl-carrier protein] (n-C14:1) => 1-tetradec-7-enoyl-sn-glycerol 3-phosphate + acyl carrier protein | cytosol | 2.3.1.15 | g.29873.CDS.902 and g.29873.CDS.4138 | -
1-tetradec-7-enoyl-sn-glycerol 3-phosphate O-acyltransferase (n-C14:1) | 1-tetradec-7-enoyl-sn-glycerol 3-phosphate + cis-tetradec-7-enoyl-[acyl-carrier protein] (n-C14:1) => acyl carrier protein + 1,2-ditetradec-7-enoyl-sn-glycerol 3-phosphate | cytosol | 2.3.1.51 | g.29873.CDS.3576 | -
CDP-diacylglycerol synthetase (n-C14:1) | CTP + H+ + 1,2-ditetradec-7-enoyl-sn-glycerol 3-phosphate => CDP-1,2-ditetradec-7-enoylglycerol + Diphosphate | cytosol | 2.7.7.41 | g.29873.CDS.2341 | -
Phosphatidylglycerol synthase (n-C14:1) | CDP-1,2-ditetradec-7-enoylglycerol + Glycerol 3-phosphate => CMP + H+ + Phosphatidylglycerophosphate (ditetradec-7-enoyl, n-C14:1) | cytosol | 2.7.8.5 | g.29873.CDS.636 | -
Lysophospholipase L1 (2-acylglycerophosphotidate, n-C14:1) | 1-tetradec-7-enoyl-sn-glycerol 3-phosphate + H2O => Glycerol 3-phosphate + H+ + tetradecenoate (n-C14:1) | cytosol | 3.1.1.5 | g.29873.CDS.1010 | -
glycerol-3-phosphate acyltransferase (C16:0) | Glycerol 3-phosphate + Palmitoyl-ACP (n-C16:0ACP) => 1-hexadecanoyl-sn-glycerol 3-phosphate + acyl carrier protein | cytosol | 2.3.1.15 | g.29873.CDS.4138 and g.29873.CDS.902 | -
palmitoyl-1-acylglycerol-3-phosphate O-acyltransferase | 1-hexadecanoyl-sn-glycerol 3-phosphate + Palmitoyl-CoA (n-C16:0CoA) => CoA + 1,2-dihexadecanoyl-sn-glycerol 3-phosphate | cytosol | 2.3.1.51 | g.29873.CDS.3576 | -
CDP-diacylglycerol synthetase (n-C16:0) | CTP + H+ + 1,2-dihexadecanoyl-sn-glycerol 3-phosphate => CDP-1,2-dihexadecanoylglycerol + Diphosphate | cytosol | 2.7.7.41 | g.29873.CDS.2341 | -
Phosphatidylglycerol synthase (n-C16:0) | CDP-1,2-dihexadecanoylglycerol + Glycerol 3-phosphate => CMP + H+ + Phosphatidylglycerophosphate (dihexadecanoyl, n-C16:0) | cytosol | 2.7.8.5 | g.29873.CDS.636 | -
1-hexadecanoyl-sn-glycerol 3-phosphate O-acyltransferase (n-C16:0) | 1-hexadecanoyl-sn-glycerol 3-phosphate + Palmitoyl-ACP (n-C16:0ACP) => acyl carrier protein + 1,2-dihexadecanoyl-sn-glycerol 3-phosphate | cytosol | 2.3.1.51 | g.29873.CDS.3576 | -
Lysophospholipase L1 (2-acylglycerophosphotidate, n-C16:0) | 1-hexadecanoyl-sn-glycerol 3-phosphate + H2O => Glycerol 3-phosphate + H+ + Hexadecanoate (n-C16:0) | cytosol | 3.1.1.5 | g.29873.CDS.1010 | -
glycerol-3-phosphate acyltransferase (C16:1) | Glycerol 3-phosphate + cis-hexadec-9-enoyl-[acyl-carrier protein] (n-C16:1) => 1-hexadec-9-enoyl-sn-glycerol 3-phosphate + acyl carrier protein | cytosol | 2.3.1.15 | g.29873.CDS.902 and g.29873.CDS.4138 | -
1-hexadec-7-enoyl-sn-glycerol 3-phosphate O-acyltransferase (n-C16:1) | 1-hexadec-9-enoyl-sn-glycerol 3-phosphate + cis-hexadec-9-enoyl-[acyl-carrier protein] (n-C16:1) => acyl carrier protein + 1,2-dihexadec-9-enoyl-sn-glycerol 3-phosphate | cytosol | 2.3.1.51 | g.29873.CDS.3576 | -
CDP-diacylglycerol synthetase (n-C16:1) | CTP + H+ + 1,2-dihexadec-9-enoyl-sn-glycerol 3-phosphate => CDP-1,2-dihexadec-9-enoylglycerol + Diphosphate | cytosol | 2.7.7.41 | g.29873.CDS.2341 | -
Phosphatidylglycerol synthase (n-C16:1) | CDP-1,2-dihexadec-9-enoylglycerol + Glycerol 3-phosphate => CMP + H+ + Phosphatidylglycerophosphate (dihexadec-9-enoyl, n-C16:1) | cytosol | 2.7.8.5 | g.29873.CDS.636 | -
Lysophospholipase L1 (2-acylglycerophosphotidate, n-C16:1) | 1-hexadec-9-enoyl-sn-glycerol 3-phosphate + H2O => Glycerol 3-phosphate + H+ + Hexadecenoate (n-C16:1) | cytosol | 3.1.1.5 | g.29873.CDS.1010 | -
glycerol-3-phosphate acyltransferase (C18:0) | Glycerol 3-phosphate + Octadecanoyl-ACP (n-C18:0ACP) => 1-octadecanoyl-sn-glycerol 3-phosphate + acyl carrier protein | cytosol | 2.3.1.15 | g.29873.CDS.902 and g.29873.CDS.4138 | -
1-octadecanoyl-sn-glycerol 3-phosphate O-acyltransferase (n-C18:0) | 1-octadecanoyl-sn-glycerol 3-phosphate + Octadecanoyl-ACP (n-C18:0ACP) => acyl carrier protein + 1,2-dioctadecanoyl-sn-glycerol 3-phosphate | cytosol | 2.3.1.51 | g.29873.CDS.3576 | -
Lysophospholipase L1 (2-acylglycerophosphotidate, n-C18:0) | 1-octadecanoyl-sn-glycerol 3-phosphate + H2O => Glycerol 3-phosphate + H+ + octadecanoate (n-C18:0) | cytosol | 3.1.1.5 | g.29873.CDS.1010 | -
glycerol-3-phosphate acyltransferase (C18:1) | Glycerol 3-phosphate + cis-octadec-11-enoyl-[acyl-carrier protein] (n-C18:1) => 1-octadec-11-enoyl-sn-glycerol 3-phosphate + acyl carrier protein | cytosol | 2.3.1.15 | g.29873.CDS.902 and g.29873.CDS.4138 | -
1-octadec-7-enoyl-sn-glycerol 3-phosphate O-acyltransferase (n-C18:1) | 1-octadec-11-enoyl-sn-glycerol 3-phosphate + cis-octadec-11-enoyl-[acyl-carrier protein] (n-C18:1) => acyl carrier protein + 1,2-dioctadec-11-enoyl-sn-glycerol 3-phosphate | cytosol | 2.3.1.51 | g.29873.CDS.3576 | -
CDP-diacylglycerol synthetase (n-C18:1) | CTP + H+ + 1,2-dioctadec-11-enoyl-sn-glycerol 3-phosphate => CDP-1,2-dioctadec-11-enoylglycerol + Diphosphate | cytosol | 2.7.7.41 | g.29873.CDS.2341 | -
Phosphatidylglycerol synthase (n-C18:1) | CDP-1,2-dioctadec-11-enoylglycerol + Glycerol 3-phosphate => CMP + H+ + Phosphatidylglycerophosphate (dioctadec-11-enoyl, n-C18:1) | cytosol | 2.7.8.5 | g.29873.CDS.636 | -
Lysophospholipase L1 (2-acylglycerophosphotidate, n-C18:1) | 1-octadec-11-enoyl-sn-glycerol 3-phosphate + H2O => Glycerol 3-phosphate + H+ + octadecenoate (n-C18:1) | cytosol | 3.1.1.5 | g.29873.CDS.1010 | -
anteisopentadecanoyl-glycerol-3-phosphate O-acyltransferase | fa4coa,Anteiso-C15:0 CoA Anteisopentadecanoyl-CoA + Glycerol 3-phosphate + H+ => 1-anteisopentadecanoyl-sn-glycerol 3-phosphate (12-methyl-tetradecanoyl, anteiso-C15) + CoA | cytosol | 2.3.1.15 | g.29873.CDS.902 and g.29873.CDS.4138 | -
anteisopentadecanoyl-1-acylglycerol-3-phosphate O-acyltransferase | 1-anteisopentadecanoyl-sn-glycerol 3-phosphate (12-methyl-tetradecanoyl, anteiso-C15) + fa4coa,Anteiso-C15:0 CoA Anteisopentadecanoyl-CoA => CoA + H+ + 1,2-dianteisopentadecanoyl-sn-glycerol 3-phosphate (12-methyl-tetradecanoyl, anteiso-C15) | cytosol | 2.3.1.51 | g.29873.CDS.3576 | -
anteisopentadecanoyl-phosphatidate cytidylyltransferase | CTP + H+ + 1,2-dianteisopentadecanoyl-sn-glycerol 3-phosphate (12-methyl-tetradecanoyl, anteiso-C15) => CDP-1,2-dianteisopentadecanoylglycerol (12-methyl-tetradecanoyl, anteiso-C15) + Diphosphate | cytosol | 2.7.7.41 | g.29873.CDS.2341 | -
anteisopentadecanoyl-CDPdiacylglycerolsn-glycerol-3-phosphate 3-phosphatidyltransferase | CDP-1,2-dianteisopentadecanoylglycerol (12-methyl-tetradecanoyl, anteiso-C15) + Glycerol 3-phosphate => CMP + H+ + Phosphatidylglycerophosphate (12-methyl-tetradecanoyl, anteiso-C15) | cytosol | 2.7.8.5 | g.29873.CDS.636 | -
anteisoheptadecanoyl-glycerol-3-phosphate O-acyltransferase | fa12coa,Anteiso-C17:0 CoA Anteisoheptadecanoyl-CoA + Glycerol 3-phosphate => 1-anteisoheptadecanoyl-sn-glycerol 3-phosphate (14-methyl-hexadecanoyl, anteiso-C17) + CoA | cytosol | 2.3.1.15 | g.29873.CDS.4138 and g.29873.CDS.902 | -
anteisoheptadecanoyl-1-acylglycerol-3-phosphate O-acyltransferase | 1-anteisoheptadecanoyl-sn-glycerol 3-phosphate (14-methyl-hexadecanoyl, anteiso-C17) + fa12coa,Anteiso-C17:0 CoA Anteisoheptadecanoyl-CoA => CoA + 1,2-dianteisoheptadecanoyl-sn-glycerol 3-phosphate (14-methyl-hexadecanoyl, anteiso-C17) | cytosol | 2.3.1.51 | g.29873.CDS.3576 | -
anteisoheptadecanoyl-phosphatidate cytidylyltransferase | CTP + H+ + 1,2-dianteisoheptadecanoyl-sn-glycerol 3-phosphate (14-methyl-hexadecanoyl, anteiso-C17) => CDP-1,2-dianteisoheptadecanoylglycerol (14-methyl-hexadecanoyl, anteiso-C17) + Diphosphate | cytosol | 2.7.7.41 | g.29873.CDS.2341 | -
anteisoheptadecanoyl-CDPdiacylglycerolsn-glycerol-3-phosphate 3-phosphatidyltransferase | CDP-1,2-dianteisoheptadecanoylglycerol (14-methyl-hexadecanoyl, anteiso-C17) + Glycerol 3-phosphate => CMP + H+ + Phosphatidylglycerophosphate (14-methyl-hexadecanoyl, anteiso-C17) | cytosol | 2.7.8.5 | g.29873.CDS.636 | -
anteisoheptadecanoyl-Phosphatidylglycerophosphate phosphohydrolase | H2O + Phosphatidylglycerophosphate (14-methyl-hexadecanoyl, anteiso-C17) => Phosphatidylglycerol (14-methyl-hexadecanoyl, anteiso-C17) + phosphate | cytosol | 3.1.3.27 | - | -
anteisoheptadecanoyl-CDPdiacylglycerol-serine O-phosphatidyltransferase | CDP-1,2-dianteisoheptadecanoylglycerol (14-methyl-hexadecanoyl, anteiso-C17) + L-serine => CMP + H+ + Phosphatidylserine (14-methyl-hexadecanoyl, anteiso-C17) | cytosol | 2.7.8.8 | - | -
anteisoheptadecanoyl-phosphatidylserine decarboxylase | H+ + Phosphatidylserine (14-methyl-hexadecanoyl, anteiso-C17) => CO2 + Phosphatidylethanolamine (14-methyl-hexadecanoyl, anteiso-C17) | cytosol | 4.1.1.65 | - | -
anteisoheptadecanoyl-phosphatidic acid phosphatase | H2O + 1,2-dianteisoheptadecanoyl-sn-glycerol 3-phosphate (14-methyl-hexadecanoyl, anteiso-C17) => 1,2-Dianteisoheptadecanoyl-sn-glycerol + phosphate | cytosol | 3.1.3.4 | - | -
anteisoheptadecanoyl-UDP-glucosyltransferase (monoglucosyl) | 1,2-Dianteisoheptadecanoyl-sn-glycerol + UDPglucose <=> H+ + Monoglucosyl-1,2 dianteisoheptadecanoylglycerol + UDP | cytosol | - | - | -
anteisoheptadecanoyl-UDP-glucosyltransferase (diglucosyl) | Monoglucosyl-1,2 dianteisoheptadecanoylglycerol + UDPglucose <=> Diglucosyl-1,2 dianteisoheptadecanoylglycerol + H+ + UDP | cytosol | - | - | -
anteisoheptadecanoyl-Diacylglycerol kinase | 1,2-Dianteisoheptadecanoyl-sn-glycerol + ATP => ADP + H+ + 1,2-dianteisoheptadecanoyl-sn-glycerol 3-phosphate (14-methyl-hexadecanoyl, anteiso-C17) | cytosol | 2.7.1.107 | g.29873.CDS.3043 | -
isotetradecanoyl-glycerol-3-phosphate O-acyltransferase | Glycerol 3-phosphate + H+ + fa1coa,Iso-C14:0 CoA Isotetradecanoyl-CoA => 1-isotetradecanoyl-sn-glycerol 3-phosphate (12-methyl-tridecanoyl, iso-C14) + CoA | cytosol | 2.3.1.15 | g.29873.CDS.902 and g.29873.CDS.4138 | -
isotetradecanoyl-1-acylglycerol-3-phosphate O-acyltransferase | 1-isotetradecanoyl-sn-glycerol 3-phosphate (12-methyl-tridecanoyl, iso-C14) + fa1coa,Iso-C14:0 CoA Isotetradecanoyl-CoA => CoA + H+ + 1,2-diisotetradecanoyl-sn-glycerol 3-phosphate (12-methyl-tridecanoyl, iso-C14) | cytosol | 2.3.1.51 | g.29873.CDS.3576 | -
isotetradecanoyl-phosphatidate cytidylyltransferase | CTP + H+ + 1,2-diisotetradecanoyl-sn-glycerol 3-phosphate (12-methyl-tridecanoyl, iso-C14) => CDP-1,2-diisotetradecanoylglycerol (12-methyl-tridecanoyl, iso-C14) + Diphosphate | cytosol | 2.7.7.41 | g.29873.CDS.2341 | -
isotetradecanoyl-CDPdiacylglycerolsn-glycerol-3-phosphate 3-phosphatidyltransferase | CDP-1,2-diisotetradecanoylglycerol (12-methyl-tridecanoyl, iso-C14) + Glycerol 3-phosphate => CMP + H+ + Phosphatidylglycerophosphate (12-methyltridecanoyl, iso-C14) | cytosol | 2.7.8.5 | g.29873.CDS.636 | -
isopentadecanoyl-glycerol-3-phosphate O-acyltransferase | Glycerol 3-phosphate + H+ + fa3coa,Iso-C15:0 CoA Isopentadecanoyl-CoA => 1-isopentadecanoyl-sn-glycerol 3-phosphate (13-methyl-tetradecanoyl, iso-C15) + CoA | cytosol | 2.3.1.15 | g.29873.CDS.4138 and g.29873.CDS.902 | -
isopentadecanoyl-1-acylglycerol-3-phosphate O-acyltransferase | 1-isopentadecanoyl-sn-glycerol 3-phosphate (13-methyl-tetradecanoyl, iso-C15) + fa3coa,Iso-C15:0 CoA Isopentadecanoyl-CoA => CoA + H+ + 1,2-diisopentadecanoyl-sn-glycerol 3-phosphate (13-methyl-tetradecanoyl, iso-C15) | cytosol | 2.3.1.51 | g.29873.CDS.3576 | -
isopentadecanoyl-phosphatidate cytidylyltransferase | CTP + H+ + 1,2-diisopentadecanoyl-sn-glycerol 3-phosphate (13-methyl-tetradecanoyl, iso-C15) => CDP-1,2-diisopentadecanoylglycerol (13-methyl-tetradecanoyl, iso-C15) + Diphosphate | cytosol | 2.7.7.41 | g.29873.CDS.2341 | -
isopentadecanoyl-CDPdiacylglycerolsn-glycerol-3-phosphate 3-phosphatidyltransferase | CDP-1,2-diisopentadecanoylglycerol (13-methyl-tetradecanoyl, iso-C15) + Glycerol 3-phosphate => CMP + H+ + Phosphatidylglycerophosphate (13-methyltetradecanoyl, iso-C15) | cytosol | 2.7.8.5 | g.29873.CDS.636 | -
isohexadecanoyl-glycerol-3-phosphate O-acyltransferase | Glycerol 3-phosphate + H+ + fa6coa,Iso-C16:0 CoA Isohexadecanoyl-CoA => 1-isohexadecanoyl-sn-glycerol 3-phosphate (14-methyl-pentadecanoyl, iso-C16) + CoA | cytosol | 2.3.1.15 | g.29873.CDS.4138 and g.29873.CDS.902 | -
isohexadecanoyl-1-acylglycerol-3-phosphate O-acyltransferase | 1-isohexadecanoyl-sn-glycerol 3-phosphate (14-methyl-pentadecanoyl, iso-C16) + fa6coa,Iso-C16:0 CoA Isohexadecanoyl-CoA => CoA + H+ + 1,2-diisohexadecanoyl-sn-glycerol 3-phosphate (14-methyl-pentadecanoyl, iso-C16) | cytosol | 2.3.1.51 | g.29873.CDS.3576 | -
isohexadecanoyl-phosphatidate cytidylyltransferase | CTP + H+ + 1,2-diisohexadecanoyl-sn-glycerol 3-phosphate (14-methyl-pentadecanoyl, iso-C16) => CDP-1,2-diisohexadecanoylglycerol (14-methyl-pentadecanoyl, iso-C16) + Diphosphate | cytosol | 2.7.7.41 | g.29873.CDS.2341 | -
isohexadecanoyl-CDPdiacylglycerolsn-glycerol-3-phosphate 3-phosphatidyltransferase | CDP-1,2-diisohexadecanoylglycerol (14-methyl-pentadecanoyl, iso-C16) + Glycerol 3-phosphate => CMP + H+ + Phosphatidylglycerophosphate (14-methylpentadecanoyl, iso-C16) | cytosol | 2.7.8.5 | g.29873.CDS.636 | -
isoheptadecanoyl-glycerol-3-phosphate O-acyltransferase | Glycerol 3-phosphate + fa11coa, Iso-C17:0 CoA Isoheptadecanoyl-CoA => 1-isoheptadecanoyl-sn-glycerol 3-phosphate (15-methyl-hexadecanoyl, iso-C17) + CoA | cytosol | 2.3.1.15 | g.29873.CDS.4138 and g.29873.CDS.902 | -
isoheptadecanoyl-1-acylglycerol-3-phosphate O-acyltransferase | 1-isoheptadecanoyl-sn-glycerol 3-phosphate (15-methyl-hexadecanoyl, iso-C17) + fa11coa, Iso-C17:0 CoA Isoheptadecanoyl-CoA => CoA + 1,2-diisoheptadecanoyl-sn-glycerol 3-phosphate (15-methyl-hexadecanoyl, iso-C17) | cytosol | 2.3.1.51 | g.29873.CDS.3576 | -
isoheptadecanoyl-phosphatidate cytidylyltransferase | CTP + H+ + 1,2-diisoheptadecanoyl-sn-glycerol 3-phosphate (15-methyl-hexadecanoyl, iso-C17) => CDP-1,2-diisoheptadecanoylglycerol (15-methyl-hexadecanoyl, iso-C17) + Diphosphate | cytosol | 2.7.7.41 | g.29873.CDS.2341 | -
isoheptadecanoyl-CDPdiacylglycerolsn-glycerol-3-phosphate 3-phosphatidyltransferase | CDP-1,2-diisoheptadecanoylglycerol (15-methyl-hexadecanoyl, iso-C17) + Glycerol 3-phosphate => CMP + H+ + Phosphatidylglycerophosphate (15-methyl-hexadecanoyl, iso-C17) | cytosol | 2.7.8.5 | g.29873.CDS.636 | -
isoheptadecanoyl-Phosphatidylglycerophosphate phosphohydrolase | H2O + Phosphatidylglycerophosphate (15-methyl-hexadecanoyl, iso-C17) => Phosphatidylglycerol (15-methyl-hexadecanoyl, iso-C17) + phosphate | cytosol | 3.1.3.27 | - | -
isoheptadecanoyl-CDPdiacylglycerol-serine O-phosphatidyltransferase | CDP-1,2-diisoheptadecanoylglycerol (15-methyl-hexadecanoyl, iso-C17) + L-serine => CMP + H+ + Phosphatidylserine (15-methyl-hexadecanoyl, iso-C17) | cytosol | 2.7.8.8 | - | -
isoheptadecanoyl-phosphatidylserine decarboxylase | H+ + Phosphatidylserine (15-methyl-hexadecanoyl, iso-C17) => CO2 + Phosphatidylethanolamine (15-methyl-hexadecanoyl, iso-C17) | cytosol | 4.1.1.65 | - | -
isoheptadecanoyl-phosphatidic acid phosphatase | H2O + 1,2-diisoheptadecanoyl-sn-glycerol 3-phosphate (15-methyl-hexadecanoyl, iso-C17) => 1,2-Diisoheptadecanoyl-sn-glycerol + phosphate | cytosol | 3.1.3.4 | - | -
isoheptadecanoyl-Diacylglycerol kinase | 1,2-Diisoheptadecanoyl-sn-glycerol + ATP => ADP + H+ + 1,2-diisoheptadecanoyl-sn-glycerol 3-phosphate (15-methyl-hexadecanoyl, iso-C17) | cytosol | 2.7.1.107 | g.29873.CDS.3043 | -
glycerol-3-phosphate cytidylyltransferase | CTP + Glycerol 3-phosphate + H+ => CDPglycerol + Diphosphate | cytosol | 2.7.7.39 | - | -
glycerol-3-phosphate dehydrogenase (NADP) | Glycerol 3-phosphate + NADP+ => Dihydroxyacetone phosphate + H+ + NADPH | cytosol | 1.1.1.94 | g.29873.CDS.3923 or g.29873.CDS.3923 | -
glycerol 3 phosphate dehydrogenase FAD | FAD + Glycerol 3-phosphate => Dihydroxyacetone phosphate + FADH2 | cytosol | 1.1.5.3 | g.29873.CDS.3737 | -
glycerol 3 phosphate oxidase | Glycerol 3-phosphate + O2 => Dihydroxyacetone phosphate + Hydrogen peroxide | cytosol | 1.1.3.21 | g.29873.CDS.1517 | -
Phosphatidylserine syntase (n-C18:0) | CDP-1,2-dioctadecanoylglycerol + L-serine => CMP + H+ + phosphatidylserine (dioctadecanoyl, n-C18:0) | cytosol | 2.7.8.8 | - | -
Phosphatidylserine decarboxylase (n-C18:0) | H+ + phosphatidylserine (dioctadecanoyl, n-C18:0) => CO2 + phosphatidylethanolamine (dioctadecanoyl, n-C18:0) | cytosol | 4.1.1.65 | - | -
apolipoprotein N acyl transferase | Acetyl-CoA + H2O + 2,3,4,5-Tetrahydrodipicolinate <=> N Acetyl L 2 amino 6 oxopimelate + CoA | cytosol | 2.3.1.- | 1140002.4.2329.peg | -
diacylglycerol kinase (n-C12:0) | 1,2-Diacyl-sn-glycerol (didodecanoyl, n-C12:0) + ATP => ADP + H+ + 1,2-didodecanoyl-sn-glycerol 3-phosphate | cytosol | 2.7.1.107 | g.29873.CDS.3043 | -
diacylglycerol kinase (n-C14:0) | 1,2-Diacyl-sn-glycerol (ditetradecanoyl, n-C14:0) + ATP => ADP + H+ + 1,2-ditetradecanoyl-sn-glycerol 3-phosphate | cytosol | 2.7.1.107 | g.29873.CDS.3043 | -
diacylglycerol kinase (n-C14:1) | 1,2-Diacyl-sn-glycerol (ditetradec-7-enoyl, n-C14:1) + ATP => ADP + H+ + 1,2-ditetradec-7-enoyl-sn-glycerol 3-phosphate | cytosol | 2.7.1.107 | g.29873.CDS.3043 | -
diacylglycerol kinase (n-C16:0) | 1,2-Diacyl-sn-glycerol (dihexadecanoyl, n-C16:0) + ATP => ADP + H+ + 1,2-dihexadecanoyl-sn-glycerol 3-phosphate | cytosol | 2.7.1.107 | g.29873.CDS.3043 | -
diacylglycerol kinase (n-C16:1) | 1,2-Diacyl-sn-glycerol (dihexadec-9-enoyl, n-C16:1) + ATP => ADP + H+ + 1,2-dihexadec-9-enoyl-sn-glycerol 3-phosphate | cytosol | 2.7.1.107 | g.29873.CDS.3043 | -
diacylglycerol kinase (n-C18:0) | 1,2-Diacyl-sn-glycerol (dioctadecanoyl, n-C18:0) + ATP => ADP + H+ + 1,2-dioctadecanoyl-sn-glycerol 3-phosphate | cytosol | 2.7.1.107 | g.29873.CDS.3043 | -
diacylglycerol kinase (n-C18:1) | 1,2-Diacyl-sn-glycerol (dioctadec-11-enoyl, n-C18:1) + ATP => ADP + H+ + 1,2-dioctadec-11-enoyl-sn-glycerol 3-phosphate | cytosol | 2.7.1.107 | g.29873.CDS.3043 | -
Glycerophosphodiester Phosphodiesterase (Glycerophosphocholine) | sn-Glycero-3-phosphocholine + H2O => Choline + Glycerol 3-phosphate + H+ | cytosol | 3.1.4.2, 3.1.4.46 | g.29873.CDS.2100 or g.29873.CDS.3129 or g.29873.CDS.3319 or g.29873.CDS.716 | -
Choline Kinase | ATP + Choline => ADP + choline phosphate(1-) + H+ | cytosol | 2.7.1.32 | g.29873.CDS.531 | -
anteisopentadecanoyl-Diacylglycerol kinase | 1,2-Dianteisopentadecanoyl-sn-glycerol + ATP => ADP + H+ + 1,2-dianteisopentadecanoyl-sn-glycerol 3-phosphate (12-methyl-tetradecanoyl, anteiso-C15) | cytosol | 2.7.1.107 | g.29873.CDS.3043 | -
isohexadecanoyl-Diacylglycerol kinase | 1,2-Diisohexadecanoyl-sn-glycerol + ATP => ADP + H+ + 1,2-diisohexadecanoyl-sn-glycerol 3-phosphate (14-methyl-pentadecanoyl, iso-C16) | cytosol | 2.7.1.107 | g.29873.CDS.3043 | -
isopentadecanoyl-Diacylglycerol kinase | 1,2-Diisopentadecanoyl-sn-glycerol + ATP => ADP + H+ + 1,2-diisopentadecanoyl-sn-glycerol 3-phosphate (13-methyl-tetradecanoyl, iso-C15) | cytosol | 2.7.1.107 | g.29873.CDS.3043 | -
isotetradecanoyl-Diacylglycerol kinase | 1,2-Diisotetradecanoyl-sn-glycerol + ATP => ADP + H+ + 1,2-diisotetradecanoyl-sn-glycerol 3-phosphate (12-methyl-tridecanoyl, iso-C14) | cytosol | 2.7.1.107 | g.29873.CDS.3043 | -
Lysophospholipase L1 (2-acylglycerophosphoethanolamine, n-C12:0) | 1-Acyl-sn-glycero-3-phosphoethanolamine (n-C12:0) + H2O => laurate + sn-Glycero-3-phosphoethanolamine + H+ | cytosol | 3.1.1.5 | g.29873.CDS.1010 | -
Glycerophosphodiester phosphodiesterase (Glycerophosphoethanolamine) | sn-Glycero-3-phosphoethanolamine + H2O => Ethanolamine + Glycerol 3-phosphate + H+ | cytosol | 3.1.4.46 | g.29873.CDS.3319 or g.29873.CDS.716 or g.29873.CDS.3129 or g.29873.CDS.2100 | -
Lysophospholipase L1 (2-acylglycerophosphoethanolamine, n-C14:0) | 1-Acyl-sn-glycero-3-phosphoethanolamine (n-C14:0) + H2O => sn-Glycero-3-phosphoethanolamine + H+ + tetradecanoate (n-C14:0) | cytosol | 3.1.1.5 | g.29873.CDS.1010 | -
Lysophospholipase L1 (2-acylglycerophosphoethanolamine, n-C14:1) | 1-Acyl-sn-glycero-3-phosphoethanolamine (n-C14:1) + H2O => sn-Glycero-3-phosphoethanolamine + H+ + tetradecenoate (n-C14:1) | cytosol | 3.1.1.5 | g.29873.CDS.1010 | -
Lysophospholipase L1 (2-acylglycerophosphoethanolamine, n-C16:0) | 1-Acyl-sn-glycero-3-phosphoethanolamine (n-C16:0) + H2O => sn-Glycero-3-phosphoethanolamine + H+ + Hexadecanoate (n-C16:0) | cytosol | 3.1.1.5 | g.29873.CDS.1010 | -
Lysophospholipase L1 (2-acylglycerophosphoethanolamine, n-C16:1) | 1-Acyl-sn-glycero-3-phosphoethanolamine (n-C16:1) + H2O => sn-Glycero-3-phosphoethanolamine + H+ + Hexadecenoate (n-C16:1) | cytosol | 3.1.1.5 | g.29873.CDS.1010 | -
Lysophospholipase L1 (2-acylglycerophosphoethanolamine, n-C18:0) | 1-Acyl-sn-glycero-3-phosphoethanolamine (n-C18:0) + H2O => sn-Glycero-3-phosphoethanolamine + H+ + octadecanoate (n-C18:0) | cytosol | 3.1.1.5 | g.29873.CDS.1010 | -
Lysophospholipase L1 (2-acylglycerophosphoethanolamine, n-C18:1) | 1-Acyl-sn-glycero-3-phosphoethanolamine (n-C18:1) + H2O => sn-Glycero-3-phosphoethanolamine + H+ + octadecenoate (n-C18:1) | cytosol | 3.1.1.5 | g.29873.CDS.1010 | -
Lysophospholipase L1 (2-acylglycerophosphoglycerol, n-C12:0) | 1-Acyl-sn-glycero-3-phosphoglycerol (n-C12:0) + H2O => laurate + Glycerophosphoglycerol + H+ | cytosol | 3.1.1.5 | g.29873.CDS.1010 | -
Glycerophosphodiester phosphodiesterase (Glycerophosphoglycerol) | Glycerophosphoglycerol + H2O => Glycerol 3-phosphate + Glycerol + H+ | cytosol | 3.1.4.46 | g.29873.CDS.716 or g.29873.CDS.3319 or g.29873.CDS.2100 or g.29873.CDS.3129 | -
Lysophospholipase L1 (2-acylglycerophosphoglycerol, n-C14:0) | 1-Acyl-sn-glycero-3-phosphoglycerol (n-C14:0) + H2O => Glycerophosphoglycerol + H+ + tetradecanoate (n-C14:0) | cytosol | 3.1.1.5 | g.29873.CDS.1010 | -
Lysophospholipase L1 (2-acylglycerophosphoglycerol, n-C14:1) | 1-Acyl-sn-glycero-3-phosphoglycerol (n-C14:1) + H2O => Glycerophosphoglycerol + H+ + tetradecenoate (n-C14:1) | cytosol | 3.1.1.5 | g.29873.CDS.1010 | -
Lysophospholipase L1 (2-acylglycerophosphoglycerol, n-C16:0) | 1-Acyl-sn-glycero-3-phosphoglycerol (n-C16:0) + H2O => Glycerophosphoglycerol + H+ + Hexadecanoate (n-C16:0) | cytosol | 3.1.1.5 | g.29873.CDS.1010 | -
Lysophospholipase L1 (2-acylglycerophosphoglycerol, n-C16:1) | 1-Acyl-sn-glycero-3-phosphoglycerol (n-C16:1) + H2O => Glycerophosphoglycerol + H+ + Hexadecenoate (n-C16:1) | cytosol | 3.1.1.5 | g.29873.CDS.1010 | -
Lysophospholipase L1 (2-acylglycerophosphoglycerol, n-C18:0) | 1-Acyl-sn-glycero-3-phosphoglycerol (n-C18:0) + H2O => Glycerophosphoglycerol + H+ + octadecanoate (n-C18:0) | cytosol | 3.1.1.5 | g.29873.CDS.1010 | -
Lysophospholipase L1 (2-acylglycerophosphoglycerol, n-C18:1) | 1-Acyl-sn-glycero-3-phosphoglycerol (n-C18:1) + H2O => Glycerophosphoglycerol + H+ + octadecenoate (n-C18:1) | cytosol | 3.1.1.5 | g.29873.CDS.1010 | -
Lysophospholipase L2 (2-acylglycerophosphotidate, n-C12:0) | 2-dodecanoyl-sn-glycerol 3-phosphate + H2O => laurate + Glycerol 3-phosphate + 2 H+ | cytosol | 3.1.1.5 | g.29873.CDS.1010 | -
Lysophospholipase L2 (2-acylglycerophosphotidate, n-C14:0) | 2-tetradecanoyl-sn-glycerol 3-phosphate + H2O => Glycerol 3-phosphate + 2 H+ + tetradecanoate (n-C14:0) | cytosol | 3.1.1.5 | g.29873.CDS.1010 | -
Lysophospholipase L2 (2-acylglycerophosphotidate, n-C14:1) | 2-tetradec-7-enoyl-sn-glycerol 3-phosphate + H2O => Glycerol 3-phosphate + 2 H+ + tetradecenoate (n-C14:1) | cytosol | 3.1.1.5 | g.29873.CDS.1010 | -
Lysophospholipase L2 (2-acylglycerophosphotidate, n-C16:0) | 2-hexadecanoyl-sn-glycerol 3-phosphate + H2O => Glycerol 3-phosphate + 2 H+ + Hexadecanoate (n-C16:0) | cytosol | 3.1.1.5 | g.29873.CDS.1010 | -
Lysophospholipase L2 (2-acylglycerophosphotidate, n-C16:1) | 2-hexadec-9-enoyl-sn-glycerol 3-phosphate + H2O => Glycerol 3-phosphate + 2 H+ + Hexadecenoate (n-C16:1) | cytosol | 3.1.1.5 | g.29873.CDS.1010 | -
Lysophospholipase L2 (2-acylglycerophosphotidate, n-C18:0) | 2-octadecanoyl-sn-glycerol 3-phosphate + H2O => Glycerol 3-phosphate + 2 H+ + octadecanoate (n-C18:0) | cytosol | 3.1.1.5 | g.29873.CDS.1010 | -
Lysophospholipase L2 (2-acylglycerophosphotidate, n-C18:1) | 2-octadec-11-enoyl-sn-glycerol 3-phosphate + H2O => Glycerol 3-phosphate + 2 H+ + octadecenoate (n-C18:1) | cytosol | 3.1.1.5 | g.29873.CDS.1010 | -
Lysophospholipase L2 (2-acylglycerophosphoethanolamine, n-C12:0) | 2-Acyl-sn-glycero-3-phosphoethanolamine (n-C12:0) + H2O => laurate + sn-Glycero-3-phosphoethanolamine + H+ | cytosol | 3.1.1.5 | g.29873.CDS.1010 | -
Lysophospholipase L2 (2-acylglycerophosphoethanolamine, n-C14:0) | 2-Acyl-sn-glycero-3-phosphoethanolamine (n-C14:0) + H2O => sn-Glycero-3-phosphoethanolamine + H+ + tetradecanoate (n-C14:0) | cytosol | 3.1.1.5 | g.29873.CDS.1010 | -
Lysophospholipase L2 (2-acylglycerophosphoethanolamine, n-C14:1) | 2-Acyl-sn-glycero-3-phosphoethanolamine (n-C14:1) + H2O => sn-Glycero-3-phosphoethanolamine + H+ + tetradecenoate (n-C14:1) | cytosol | 3.1.1.5 | g.29873.CDS.1010 | -
Lysophospholipase L2 (2-acylglycerophosphoethanolamine, n-C16:0) | 2-Acyl-sn-glycero-3-phosphoethanolamine (n-C16:0) + H2O => sn-Glycero-3-phosphoethanolamine + H+ + Hexadecanoate (n-C16:0) | cytosol | 3.1.1.5 | g.29873.CDS.1010 | -
Lysophospholipase L2 (2-acylglycerophosphoethanolamine, n-C16:1) | 2-Acyl-sn-glycero-3-phosphoethanolamine (n-C16:1) + H2O => sn-Glycero-3-phosphoethanolamine + H+ + Hexadecenoate (n-C16:1) | cytosol | 3.1.1.5 | g.29873.CDS.1010 | -
Lysophospholipase L2 (2-acylglycerophosphoethanolamine, n-C18:0) | 2-Acyl-sn-glycero-3-phosphoethanolamine (n-C18:0) + H2O => sn-Glycero-3-phosphoethanolamine + H+ + octadecanoate (n-C18:0) | cytosol | 3.1.1.5 | g.29873.CDS.1010 | -
Lysophospholipase L2 (2-acylglycerophosphoethanolamine, n-C18:1) | 2-Acyl-sn-glycero-3-phosphoethanolamine (n-C18:1) + H2O => sn-Glycero-3-phosphoethanolamine + H+ + octadecenoate (n-C18:1) | cytosol | 3.1.1.5 | g.29873.CDS.1010 | -
Lysophospholipase L2 (2-acylglycerophosphoglycerol, n-C12:0) | 2-Acyl-sn-glycero-3-phosphoglycerol (n-C12:0) + H2O => laurate + Glycerophosphoglycerol + H+ | cytosol | 3.1.1.5 | g.29873.CDS.1010 | -
Lysophospholipase L2 (2-acylglycerophosphoglycerol, n-C14:0) | 2-Acyl-sn-glycero-3-phosphoglycerol (n-C14:0) + H2O => Glycerophosphoglycerol + H+ + tetradecanoate (n-C14:0) | cytosol | 3.1.1.5 | g.29873.CDS.1010 | -
Lysophospholipase L2 (2-acylglycerophosphoglycerol, n-C14:1) | 2-Acyl-sn-glycero-3-phosphoglycerol (n-C14:1) + H2O => Glycerophosphoglycerol + H+ + tetradecenoate (n-C14:1) | cytosol | 3.1.1.5 | g.29873.CDS.1010 | -
Lysophospholipase L2 (2-acylglycerophosphoglycerol, n-C16:0) | 2-Acyl-sn-glycero-3-phosphoglycerol (n-C16:0) + H2O => Glycerophosphoglycerol + H+ + Hexadecanoate (n-C16:0) | cytosol | 3.1.1.5 | g.29873.CDS.1010 | -
Lysophospholipase L2 (2-acylglycerophosphoglycerol, n-C16:1) | 2-Acyl-sn-glycero-3-phosphoglycerol (n-C16:1) + H2O => Glycerophosphoglycerol + H+ + Hexadecenoate (n-C16:1) | cytosol | 3.1.1.5 | g.29873.CDS.1010 | -
Lysophospholipase L2 (2-acylglycerophosphoglycerol, n-C18:0) | 2-Acyl-sn-glycero-3-phosphoglycerol (n-C18:0) + H2O => Glycerophosphoglycerol + H+ + octadecanoate (n-C18:0) | cytosol | 3.1.1.5 | g.29873.CDS.1010 | -
Lysophospholipase L2 (2-acylglycerophosphoglycerol, n-C18:1) | 2-Acyl-sn-glycero-3-phosphoglycerol (n-C18:1) + H2O => Glycerophosphoglycerol + H+ + octadecenoate (n-C18:1) | cytosol | 3.1.1.5 | g.29873.CDS.1010 | -
Phosphoethanolamine Cytidyltransferase | CTP + O-phosphonatoethanaminium(1-) + H+ => CDP-ethanolamine(1-) + Diphosphate | cytosol | 2.7.7.14 | g.29873.CDS.2508 | -